A KEGG organism pathway
Organism: Arcobacter cloacae (Prokaryotes > Bacteria > Campylobacterota > Arcobacter)
The steps and any description are KEGG's general ones. This genome's genes are matched to them by orthology.

[Genes]
- secY (ACLO_0886): preprotein translocase SecYEG, SecY subunit [K03076]
- secE (ACLO_2286): preprotein translocase SecYEG, SecE subunit [K03073]
- secG (ACLO_2582): preprotein translocase SecYEG, SecG subunit [K03075]
- secD1 (ACLO_0513): protein-export membrane protein SecD [K03072]
- secD2 (ACLO_1866): protein-export membrane protein SecD [K03072]
- secF1 (ACLO_0514): protein-export membrane protein SecF [K03074]
- secF2 (ACLO_1867): protein-export membrane protein SecF [K03074]
- yajC (ACLO_0512): preprotein translocase subunit YajC [K03210]
- oxaA (ACLO_1844): membrane protein insertase, YidC/Oxa1 family [K03217]
- secA (ACLO_1436): preprotein translocase, SecA subunit [K03070; EC 7.4.2.8]
- ffh (ACLO_2231): signal recognition particle protein [K03106; EC 3.6.5.4]
- ftsY (ACLO_0988): cell division protein FtsY [K03110]
- ACLO_2428: twin arginine translocation system, TatA/E family protein [K03116]
- ACLO_0254: twin arginine translocation system, TatA/E family protein [K03116]
- ACLO_1864: twin arginine translocation system, TatA/E family protein [K03116]
- tatB (ACLO_1262): twin arginine translocation system, TatB protein [K03117]
- tatC (ACLO_1261): twin arginine translocation system, TatC protein [K03118]
- lepB (ACLO_0784): leader peptidase (signal peptidase I) [K03100; EC 3.4.21.89]
- lspA (ACLO_0176): prolipoprotein signal peptidase II [K03101; EC 3.4.23.36]

Name of this pathway: Protein export - Arcobacter cloacae
KEGG pathway aclo03060
Class: Genetic Information Processing > Folding, sorting and degradation
